MapMan bin: Lipid metabolism > lipid-A biosynthesis > 3-deoxy-D-manno-octulosonic acid (Kdo) transferase (KdtA)
Species: Beta vulgaris subsp. vulgaris
Database: MapMan bin assignment (MapMan store resource 534)
Identifier: 5.6.6
Parent bin: Lipid metabolism > lipid-A biosynthesis

Genes assigned to this bin (1):
- bv7_160630_wyjw
